5-phospho-alpha-D-ribose 1-diphosphate biosynthesis in Micromonospora endophytica

Class: Metabolic intermediate biosynthesis. Proteins placed by automatic annotation (unreviewed entries).

Sub-pathway: 5-phospho-alpha-D-ribose 1-diphosphate from D-ribose 5-phosphate (route I)
Step 1 of 1: ribose-phosphate diphosphokinase (EC 2.7.6.1). Genes: prs (C1I93_21375, A0A2W2CU20)
  D-ribose 5-phosphate + ATP = 5-phospho-alpha-D-ribose 1-diphosphate + AMP + H(+) [RHEA:15609]
